Glycine, serine, alanine, and threonine metabolism in Brucella melitensis bv 1 str 16M
Subsystem of EMBL GEMs Brucella melitensis bv 1 str 16M, a genome-scale metabolic model of Brucella melitensis bv 1 str 16M. It holds 3 reactions and 2 genes.
The model file names no subsystems; reactions are grouped by the subsystem or pathway that their identifiers have in BiGG, VMH, KEGG or MetaCyc, so a group may be only a fragment of its pathway.

1. HSDx, EC 1.1.1.3
   L-Homoserine + NAD+ <-> L-Aspartate 4-semialdehyde + H+ + NADH  (cytosol)
   Genes: WP_004683941.1

2. L-allo-Threonine Aldolase, EC 4.1.2.5
   L-Allo-threonine -> Acetaldehyde + Glycine  (cytosol)
   Genes: WP_002966527.1

3. Threonine aldolase, EC 4.1.2.5
   L-Threonine -> Acetaldehyde + Glycine  (cytosol)
   Genes: WP_002966527.1

Genes: WP_004683941.1, WP_002966527.1